Organism: Homo sapiens
Evidence: text mining, prediction, high-throughput screens or automatic expansion of pathway diagrams; not curated as such by hand

Text-mined or predicted regulation:
Transcription factors without a cited paper, each regulates transcription of [this gene product]: CEBPA, E2F1, STAT1 [PAZAR, DoRothEA confidence D]; CTCF [HOCOMOCO, JASPAR, PAZAR, DoRothEA confidence C]; REST [ENCODE-proximal]; ZNF217 [ReMap, DoRothEA confidence D]

Target: GLRA2
Identifier: P23416
Protein name: Glycine receptor subunit alpha-2